Terpenoid backbone biosynthesis in Bacillus cereus FORC 005
Subsystem of AGORA2 Bacillus cereus FORC 005, a genome-scale metabolic model of Bacillus cereus FORC 005, version 2.01. It holds 15 reactions and 10 genes.

reaction | equation | compartment | EC | gene rule | PMID
1-deoxy-D-xylulose 5-phosphate synthase | Glyceraldehyde 3-phosphate + H+ + Pyruvate → CO2 + 1-deoxy-D-xylulose 5-phosphate | cytosol | 4.1.3.37 | Bacillus_cereus_FORC_005__.RAST.CDS.4149 | -
1-deoxy-D-xylulose reductoisomerase, reversible | 1-deoxy-D-xylulose 5-phosphate + H+ + NADPH ⇌ 2-C-methyl-D-erythritol 4-phosphate + NADP+ | cytosol | 1.1.1.267 | Bacillus_cereus_FORC_005__.RAST.CDS.3788 or Bacillus_cereus_FORC_005__.RAST.CDS.3298 | -
2-C-methyl-D-erythritol 4-phosphate cytidylyltransferase | 2-C-methyl-D-erythritol 4-phosphate + CTP + H+ → 4-(cytidine 5-diphospho)-2-C-methyl-D-erythritol + Diphosphate | cytosol | 2.7.7.60 | Bacillus_cereus_FORC_005__.RAST.CDS.85 | -
4-(cytidine 5-diphospho)-2-C-methyl-D-erythritol kinase | 4-(cytidine 5-diphospho)-2-C-methyl-D-erythritol + ATP → 2-phospho-4-(cytidine 5-diphospho)-2-C-methyl-D-erythritol + ADP + H+ | cytosol | 2.7.1.148 | Bacillus_cereus_FORC_005__.RAST.CDS.42 | -
2-C-methyl-D-erythritol 2,4-cyclodiphosphate synthase | 2-phospho-4-(cytidine 5-diphospho)-2-C-methyl-D-erythritol → 2-C-methyl-D-erythritol 2,4-cyclodiphosphate + CMP | cytosol | 4.6.1.12 | Bacillus_cereus_FORC_005__.RAST.CDS.86 | -
2C-methyl-D-erythritol 2,4 cyclodiphosphate dehydratase | 2-C-methyl-D-erythritol 2,4-cyclodiphosphate + NADH → 1-hydroxy-2-methyl-2-(E)-butenyl 4-diphosphate + H2O + NAD+ | cytosol | 1.17.7.1 | Bacillus_cereus_FORC_005__.RAST.CDS.4255 | -
1-hydroxy-2-methyl-2-(E)-butenyl 4-diphosphate reductase (dmpp) | 1-hydroxy-2-methyl-2-(E)-butenyl 4-diphosphate + H+ + NADH → Dimethylallyl diphosphate + H2O + NAD+ | cytosol | 1.17.1.2 | Bacillus_cereus_FORC_005__.RAST.CDS.4264 | -
4-hydroxy-3-methylbut-2-enyl diphosphate reductase (NADP), reversible | 1-hydroxy-2-methyl-2-(E)-butenyl 4-diphosphate + H+ + NADPH ⇌ Dimethylallyl diphosphate + H2O + NADP+ | cytosol | 1.17.1.2 | Bacillus_cereus_FORC_005__.RAST.CDS.4264 | -
1-hydroxy-2-methyl-2-(E)-butenyl 4-diphosphate reductase (ipdp) | 1-hydroxy-2-methyl-2-(E)-butenyl 4-diphosphate + H+ + NADH → H2O + Isopentenyl diphosphate + NAD+ | cytosol | 1.17.1.2 | Bacillus_cereus_FORC_005__.RAST.CDS.4264 | -
geranylgeranyltranstransferase | 2-trans,6-trans,10-trans-geranylgeranyl diphosphate(3-) + Isopentenyl diphosphate → all-trans-Pentaprenyl diphosphate + Diphosphate | cytosol | 2.5.1.81 | Bacillus_cereus_FORC_005__.RAST.CDS.1460 or Bacillus_cereus_FORC_005__.RAST.CDS.1458 | -
trans-pentaprenyltranstransferase | Isopentenyl diphosphate + all-trans-Pentaprenyl diphosphate → all-trans-Hexaprenyl diphosphate + Diphosphate | cytosol | 2.5.1.90 | Bacillus_cereus_FORC_005__.RAST.CDS.1460 or Bacillus_cereus_FORC_005__.RAST.CDS.1458 | -
trans-hexaprenyltranstransferase | all-trans-Hexaprenyl diphosphate + Isopentenyl diphosphate → all-trans-Heptaprenyl diphosphate + Diphosphate | cytosol | 2.5.1.30 | Bacillus_cereus_FORC_005__.RAST.CDS.1458 and Bacillus_cereus_FORC_005__.RAST.CDS.1460 | -
all-trans-Heptaprenyltransferase | all-trans-Heptaprenyl diphosphate + Isopentenyl diphosphate → all-trans-Octaprenyl diphosphate + Diphosphate | cytosol | 2.5.1.90 | - | -
prenyl transferase | Farnesyl diphosphate + 4 Isopentenyl diphosphate → all-trans-Heptaprenyl diphosphate + 4 Diphosphate | cytosol | 2.5.1.30 | - | -
isopentenyl-diphosphateNAD(P)+ oxidoreductase | 1-hydroxy-2-methyl-2-(E)-butenyl 4-diphosphate + H+ + NADPH → H2O + Isopentenyl diphosphate + NADP+ | cytosol | 1.17.1.2 | Bacillus_cereus_FORC_005__.RAST.CDS.4264 | -

Genes: Bacillus_cereus_FORC_005__.RAST.CDS.42, Bacillus_cereus_FORC_005__.RAST.CDS.4264, Bacillus_cereus_FORC_005__.RAST.CDS.3788, Bacillus_cereus_FORC_005__.RAST.CDS.3298, Bacillus_cereus_FORC_005__.RAST.CDS.4149, Bacillus_cereus_FORC_005__.RAST.CDS.1460, Bacillus_cereus_FORC_005__.RAST.CDS.1458, Bacillus_cereus_FORC_005__.RAST.CDS.4255, Bacillus_cereus_FORC_005__.RAST.CDS.86, Bacillus_cereus_FORC_005__.RAST.CDS.85